One subsystem of AGORA2 Lachnospiraceae nov ERR1022402, a genome-scale metabolic model of Lachnospiraceae nov ERR1022402, version 2.01: 4 reactions and 3 genes.
Reactions are grouped by the subsystem they have in other AGORA2 strains.

1. N-acetylglutamate synthase, EC 2.3.1.1
   Acetyl-CoA + L-glutamate => N-acetyl-L-glutamate(2-) + CoA + H+  (cytoplasm)
   Genes: ERR1022402.contigs.RAST.CDS.2020
   MetaNetX MNXR30582

2. N-acetyl-g-glutamyl-phosphate reductase, EC 1.2.1.38
   2-acetamido-5-oxopentanoate + NADP+ + phosphate <=> N-acetyl-L-gamma-glutamyl phosphate(3-) + H+ + NADPH  (cytoplasm)
   Genes: ERR1022402.contigs.RAST.CDS.598
   MetaNetX MNXR571

3. L-Glutamate 5-Semialdehyde Dehydratase (Spontaneous)
   L-Glutamate 5-semialdehyde => 1-Pyrroline-5-carboxylate + H2O + H+  (cytoplasm)
   Rhea 28237; KEGG R03314; MetaNetX MNXR99897

4. ornithine carbamoyltransferase, EC 2.1.3.3
   Carbamoyl phosphate + Ornithine <=> L-citrulline + H+ + phosphate  (cytoplasm)
   Genes: ERR1022402.contigs.RAST.CDS.3162
   MetaNetX MNXR51003

Genes: ERR1022402.contigs.RAST.CDS.2020, ERR1022402.contigs.RAST.CDS.598, ERR1022402.contigs.RAST.CDS.3162

Subsystem: Urea cycle